Quorum sensing - Melaminivora suipulveris
KEGG pathway mela02024
Organism: Melaminivora suipulveris (Prokaryotes > Bacteria > Betaproteobacteria > Melaminivora)
Projected from a reference pathway through KEGG orthologs, so not all of it need apply to this organism.
Class: Cellular Processes > Cellular community - prokaryotes

Quorum sensing (QS) is a regulatory system that allows bacteria to share information about cell density and adjust gene expression accordingly. All QS bacteria produce and release chemical signal molecules called autoinducers (AIs) that increase in concentration as a function of cell density. The most commonly studied AIs belong to one of the following three categories: acylated homoserine lactones, also referred to as AI-1, used by Gram-negative bacteria; peptide signals, used by Gram-positive bacteria; and AI-2, used by both Gram-negative and Gram-positive bacteria. QS can be divided into at least 4 steps: production of AIs by the bacterial cell; release of AIs, either actively or passively, into the surrounding environment; recognition of AIs by specific receptors; and leading to changes in gene regulation once they exceed a threshold concentration. The processes controlled by QS include virulence, competence, conjugation, antibiotic production, motility, sporulation, and biofilm formation.

## Interactions and regulation (reference wiring, genes placed by orthology)
* Key: -> activation, -| inhibition, => induced expression, =| repressed expression, --- binding, -+- dissociation, ..> indirect effect, -/- lost interaction, ... state change.
* C6568_15100 [qseC] -> C6568_15105 [qseB]; C6568_06650 [kdpE] (phosphorylation)
* C6568_15105 [qseB] => C6568_13970 [flhD]; C6568_13965 [flhC]

## Genes
* C6568_02595: RNA chaperone Hfq [K03666]
* C6568_07160: anthranilate synthase component I [K01657; EC 4.1.3.27]
* C6568_07155: anthranilate/aminodeoxychorismate synthase component II [K01658; EC 4.1.3.27]
* C6568_11845: 3-deoxy-7-phosphoheptulonate synthase [K01626; EC 2.5.1.54]
* C6568_08985: 3-deoxy-7-phosphoheptulonate synthase [K01626; EC 2.5.1.54]
* C6568_15100: two-component sensor histidine kinase [K07645; EC 2.7.13.3]
* C6568_15105: DNA-binding response regulator [K07666]
* C6568_13970: flagellar transcriptional regulator FlhD [K02403]
* C6568_13965: flagellar transcriptional regulator FlhC [K02402]
* C6568_06650: DNA-binding response regulator [K07667]
* trbB (C6568_05485): P-type conjugative transfer ATPase TrbB [K20527; EC 7.4.2.8]
* trbB (C6568_06720): P-type conjugative transfer ATPase TrbB [K20527; EC 7.4.2.8]
* C6568_05480: conjugal transfer protein TrbC [K20528]
* C6568_06725: conjugal transfer protein TrbC [K20528]
* C6568_05475: conjugal transfer protein TrbD [K20529]
* C6568_06730: conjugal transfer protein TrbD [K20529]
* C6568_05470: conjugal transfer protein TrbE [K20530; EC 7.4.2.8]
* C6568_06735: conjugal transfer protein TrbE [K20530; EC 7.4.2.8]
* trbJ (C6568_05465): P-type conjugative transfer protein TrbJ [K20266]
* trbJ (C6568_06740): P-type conjugative transfer protein TrbJ [K20266]
* trbL (C6568_05460): P-type conjugative transfer protein TrbL [K07344]
* trbL (C6568_06750): P-type conjugative transfer protein TrbL [K07344]
* C6568_05455: conjugal transfer protein TrbF [K20531]
* C6568_06755: conjugal transfer protein TrbF [K20531]
* trbG (C6568_05450): P-type conjugative transfer protein TrbG [K20532]
* trbG (C6568_06760): P-type conjugative transfer protein TrbG [K20532]
* C6568_05445: conjugal transfer protein TrbI [K20533]
* C6568_06765: conjugal transfer protein TrbI [K20533]
* C6568_03065: leucine ABC transporter subunit substrate-binding protein LivK [K01999]
* C6568_07295: branched-chain amino acid ABC transporter substrate-binding protein [K01999]
* C6568_08160: ABC transporter substrate-binding protein [K01999]
* C6568_05305: hypothetical protein [K01999]
* C6568_13810: ABC transporter permease [K01999]
* C6568_13815: ABC transporter permease [K01999]
* C6568_00360: branched chain amino acid ABC transporter substrate-binding protein [K01999]
* C6568_04570: ABC transporter permease [K01999]
* C6568_08920: amino acid ABC transporter substrate-binding protein [K01999]
* C6568_02040: branched-chain amino acid ABC transporter substrate-binding protein [K01999]
* C6568_02200: branched-chain amino acid ABC transporter substrate-binding protein [K01999]
* C6568_02220: branched chain amino acid ABC transporter substrate-binding protein [K01999]
* C6568_06480: ABC transporter permease [K01999]
* C6568_00590: ABC transporter permease [K01999]
* C6568_09155: branched-chain amino acid ABC transporter substrate-binding protein [K01999]
* C6568_13690: ABC transporter substrate-binding protein [K01999]
* C6568_04045: branched-chain amino acid ABC transporter substrate-binding protein [K01999]
* C6568_03070: high-affinity branched-chain amino acid ABC transporter permease LivH [K01997]
* C6568_07300: branched-chain amino acid ABC transporter permease [K01997]
* C6568_08155: ABC transporter permease [K01997, K01998]
* C6568_13720: branched-chain amino acid ABC transporter permease [K01997]
* C6568_13820: branched-chain amino acid ABC transporter permease [K01997]
* C6568_04585: branched-chain amino acid ABC transporter permease [K01997]
* C6568_08910: branched-chain amino acid ABC transporter permease [K01997]
* C6568_04040: branched-chain amino acid ABC transporter permease [K01997]
* C6568_03570: branched-chain amino acid ABC transporter permease [K01997]
* C6568_02035: branched-chain amino acid ABC transporter permease [K01997]
* C6568_06470: branched-chain amino acid ABC transporter permease [K01997]
* C6568_09160: branched-chain amino acid ABC transporter permease [K01997]
* C6568_07305: metal-dependent hydrolase [K01995, K01998]
* C6568_04035: branched-chain amino acid ABC transporter permease/ATP-binding protein [K01995, K01998]
* C6568_02030: branched-chain amino acid ABC transporter permease [K01998]
* C6568_06475: branched-chain amino acid ABC transporter permease [K01998]
* livM (C6568_03075): high-affinity branched-chain amino acid ABC transporter permease LivM [K01998]
* C6568_03565: ABC transporter ATP-binding protein [K01998]
* C6568_04590: branched-chain amino acid ABC transporter permease [K01998]
* C6568_08915: branched-chain amino acid ABC transporter permease [K01998]
* C6568_09165: branched-chain amino acid ABC transporter permease [K01998]
* C6568_13710: branched-chain amino acid ABC transporter permease [K01998]
* C6568_13825: branched-chain amino acid ABC transporter permease [K01998]
* C6568_08150: branched-chain amino acid ABC transporter ATP-binding protein [K01995, K01996]
* livG (C6568_03080): high-affinity branched-chain amino acid ABC transporter ATP-binding protein LivG [K01995]
* C6568_05310: ABC transporter ATP-binding protein [K01995]
* C6568_13705: ABC transporter ATP-binding protein [K01995]
* C6568_13795: ABC transporter ATP-binding protein [K01995]
* C6568_04575: ABC transporter ATP-binding protein [K01995]
* C6568_02025: ABC transporter ATP-binding protein [K01995]
* C6568_08905: ABC transporter ATP-binding protein [K01995]
* C6568_03560: ABC transporter ATP-binding protein [K01995]
* C6568_06465: ABC transporter ATP-binding protein [K01995]
* C6568_09170: ABC transporter ATP-binding protein [K01995]
* C6568_05300: ABC transporter ATP-binding protein [K01996]
* C6568_02020: ABC transporter ATP-binding protein [K01996]
* C6568_06485: ABC transporter ATP-binding protein [K01996]
* livF (C6568_03085): branched-chain amino acid ABC transporter ATP-binding protein [K01996]
* C6568_07310: ABC transporter ATP-binding protein [K01996]
* C6568_03555: ABC transporter ATP-binding protein [K01996]
* C6568_04030: ABC transporter ATP-binding protein [K01996]
* C6568_04580: ABC transporter ATP-binding protein [K01996]
* C6568_08925: ABC transporter ATP-binding protein [K01996]
* C6568_09175: ABC transporter ATP-binding protein [K01996]
* C6568_13700: ABC transporter ATP-binding protein [K01996]
* C6568_13805: ABC transporter ATP-binding protein [K01996]
* C6568_09795: long-chain fatty acid--CoA ligase [K01897; EC 6.2.1.3]
* C6568_13695: long-chain fatty acid--CoA ligase [K01897; EC 6.2.1.3]
* C6568_08930: long-chain fatty acid--CoA ligase [K01897; EC 6.2.1.3]
* C6568_06940: AMP-dependent synthetase [K01897; EC 6.2.1.3]
* C6568_06460: long-chain fatty acid--CoA ligase [K01897; EC 6.2.1.3]
* C6568_13670: AMP-dependent synthetase [K01897; EC 6.2.1.3]
* C6568_08025: AMP-dependent synthetase [K01897; EC 6.2.1.3]
* C6568_08465: acyl-CoA synthetase [K01897; EC 6.2.1.3]
* C6568_01285: Crp/Fnr family transcriptional regulator [K10914]
* C6568_09320: Crp/Fnr family transcriptional regulator [K10914]
* C6568_09985: cyclic nucleotide-binding protein [K10914]
* C6568_06455: Crp/Fnr family transcriptional regulator [K10914]
* ribD (C6568_02740): bifunctional diaminohydroxyphosphoribosylaminopyrimidine deaminase/5-amino-6-(5-phosphoribosylamino)uracil reductase RibD [K11752; EC 3.5.4.26, 1.1.1.193]
* C6568_10705: multidrug transporter [K18139]
* C6568_02250: transporter [K18139]
* C6568_10235: peptide ABC transporter substrate-binding protein [K02035]
* C6568_09330: ABC transporter substrate-binding protein [K02035]
* C6568_13115: ABC transporter substrate-binding protein [K02035]
* C6568_11345: ABC transporter substrate-binding protein [K02035]
* C6568_04900: ABC transporter substrate-binding protein [K02035]
* C6568_10230: ABC transporter permease [K02033]
* C6568_13135: ABC transporter permease [K02033]
* C6568_04895: ABC transporter permease [K02033]
* C6568_10225: peptide ABC transporter permease [K02034]
* C6568_13130: peptide ABC transporter permease [K02034]
* C6568_04885: ABC transporter permease [K02034]
* C6568_10220: methionine ABC transporter ATP-binding protein [K02031]
* C6568_13125: ABC transporter ATP-binding protein [K02031]
* C6568_04880: methionine ABC transporter ATP-binding protein [K02031]
* C6568_04875: ABC transporter ATP-binding protein [K02032]
* C6568_13120: peptide ABC transporter ATP-binding protein [K02032]
* C6568_09335: membrane protein insertase YidC [K03217]
* C6568_10560: preprotein translocase subunit SecE [K03073]
* C6568_13310: preprotein translocase subunit SecG [K03075]
* C6568_07020: preprotein translocase subunit SecY [K03076]
* C6568_10045: preprotein translocase subunit YajC [K03210]
* C6568_04065: preprotein translocase subunit SecA [K03070; EC 7.4.2.8]
* C6568_12565: signal recognition particle-docking protein FtsY [K03110]
* C6568_12665: protein-export chaperone SecB [K03071]
* C6568_11995: signal recognition particle protein [K03106; EC 3.6.5.4]

## Compounds on the reference map, across all species
Oxygen; Orthophosphate; Sulfate; Succinate semialdehyde; 4-Aminobutanoate; L-Noradrenaline; L-Adrenaline; L-Fucose; N-Butyryl-L-homoserine lactone; N-(3-Oxooctanoyl)homoserine lactone; N-Heptanoylhomoserine lactone; N-(3-Hydroxy-7-cis-tetradecenoyl)homoserine lactone; 2-Heptyl-3-hydroxy-quinolone; AI-2; 3',5'-Cyclic diGMP; CAI-1; N-Acyl-L-homoserine lactone; cis-11-Methyl-2-dodecenoic acid; 2-Heptyl-4(1H)-quinolone; N-(4-Coumaroyl)-L-homoserine lactone; (4S)-4-Hydroxy-5-phosphooxypentane-2,3-dione; N-(3-Hydroxybutanoyl)-L-homoserine lactone; N-Hexanoyl-L-homoserine lactone; N-(3-Oxohexanoyl)-L-homoserine lactone; N-Octanoyl-L-homoserine lactone; N-3-Hydroxyoctanoyl-L-homoserine lactone; N-3-Oxo-dodecanoyl-L-homoserine lactone; cis-2-Dodecenoic acid; AIP-1; CSP; CSP; Blp; SHP2; SHP3; cCF10; iCF10; cAD1; iAD1; ComX pheromone; PhrA pentapeptide; PhrC pentapeptide; PhrE pentapeptide; PhrF pentapeptide; PhrG pentapeptide; PhrH pentapeptide; PhrK pentapeptide; NprX peptide; PapR peptide; AIP-2; AIP-3; AIP-4; AgrD peptide; AgrD1 peptide; GBAP; R-THMF

## Related pathways
* Flagellar assembly
